L-valine biosynthesis in Streptomyces griseofuscus

Class: Amino-acid biosynthesis. Proteins placed by automatic annotation (unreviewed entries).

Sub-pathway: L-valine from pyruvate
Step 1 of 4: acetolactate synthase (EC 2.2.1.6). Genes: CQW44_28305 (A0A1X4GVG5), CQW44_28310 (A0A426S150)
  2 pyruvate + H(+) = (2S)-2-acetolactate + CO2 [RHEA:25249]
Step 2 of 4: ketol-acid reductoisomerase (NADP(+)) (EC 1.1.1.86); ketol-acid reductoisomerase [NAD(P)(+)] (EC 1.1.1.383). Genes: ilvC (CQW44_28300, A0A1X4GVN4)
  (2R)-2,3-dihydroxy-3-methylbutanoate + NADP(+) = (2S)-2-acetolactate + NADPH + H(+) [RHEA:22068]
  (2R,3R)-2,3-dihydroxy-3-methylpentanoate + NADP(+) = (S)-2-ethyl-2-hydroxy-3-oxobutanoate + NADPH + H(+) [RHEA:13493]
Step 3 of 4: dihydroxy-acid dehydratase (EC 4.2.1.9). Genes: ilvD (CQW44_36335, A0A3R8Q6F9)
  (2R)-2,3-dihydroxy-3-methylbutanoate = 3-methyl-2-oxobutanoate + H2O [RHEA:24809]
  (2R,3R)-2,3-dihydroxy-3-methylpentanoate = (S)-3-methyl-2-oxopentanoate + H2O [RHEA:27694]
Step 4 of 4: branched-chain-amino-acid transaminase (EC 2.6.1.42). Genes: ilvE (CQW44_08845, A0A3R8RHP0)
  L-leucine + 2-oxoglutarate = 4-methyl-2-oxopentanoate + L-glutamate [RHEA:18321]
  L-isoleucine + 2-oxoglutarate = (S)-3-methyl-2-oxopentanoate + L-glutamate [RHEA:24801]
  L-valine + 2-oxoglutarate = 3-methyl-2-oxobutanoate + L-glutamate [RHEA:24813]
Step 4 of 4: branched-chain-amino-acid transaminase (EC 2.6.1.42). Genes: CQW44_28250 (A0A3R8Q761)
  L-isoleucine + 2-oxoglutarate = (S)-3-methyl-2-oxopentanoate + L-glutamate [RHEA:24801]
  L-valine + 2-oxoglutarate = 3-methyl-2-oxobutanoate + L-glutamate [RHEA:24813]
  L-leucine + 2-oxoglutarate = 4-methyl-2-oxopentanoate + L-glutamate [RHEA:18321]
